Ribosome biogenesis in eukaryotes - Polypterus senegalus (gray bichir)
KEGG pathway psex03008
Organism: Polypterus senegalus (gray bichir) (Eukaryotes > Animals > Fishes > other Actinopterygii)
Derived from the reference map by orthology, which does not show that the pathway is active here.
Class: Genetic Information Processing > Translation

Genes
pop1 (120515676): ribonuclease P/MRP protein subunit POP1 [K01164; EC 3.1.26.5]
120521176: 5.8S ribosomal RNA [K01986]
zgc:86598 (120515358): casein kinase II subunit alpha [K03097; EC 2.7.11.1]
csnk2a2b (120543389): casein kinase II subunit alpha [K03097; EC 2.7.11.1]
csnk2b (120539067): casein kinase II subunit beta [K03115]
eif6 (120514598): translation initiation factor 6 [K03264]
pop5 (120540719): ribonuclease P/MRP protein subunit POP5 [K03537; EC 3.1.26.5]
pop4 (120535362): ribonuclease P protein subunit POP4 [K03538; EC 3.1.26.5]
rpp30 (120540809): ribonuclease P/MRP protein subunit RPP1 [K03539; EC 3.1.26.5]
drosha (120529392): ribonuclease III [K03685; EC 3.1.26.3]
gtpbp4 (120529623): nucleolar GTP-binding protein [K06943]
riok1 (120529510): RIO kinase 1 [K07178; EC 2.7.11.1]
riok2 (120532396): RIO kinase 2 [K07179; EC 2.7.11.1]
nmd3 (120531355): 60S ribosomal export protein NMD3 [K07562]
ran (120538097): GTP-binding nuclear protein Ran [K07936]
120540899: GTP-binding nuclear protein Ran [K07936]
rcl1 (120532987): RNA 3'-terminal phosphate cyclase-like protein [K11108]
gar1 (120533110): H/ACA ribonucleoprotein complex subunit 1 [K11128]
nhp2 (120542778): H/ACA ribonucleoprotein complex subunit 2 [K11129]
nop10 (120524099): H/ACA ribonucleoprotein complex subunit 3 [K11130]
dkc1 (120537513): H/ACA ribonucleoprotein complex subunit 4 [K11131; EC 5.4.99.-]
nob1 (120535517): RNA-binding protein NOB1 [K11883]
xrn1 (120533455): 5'-3' exoribonuclease 1 [K12618; EC 3.1.13.-]
xrn2 (120525598): 5'-3' exoribonuclease 2 [K12619; EC 3.1.13.-]
snu13a (120542790): U4/U6 small nuclear ribonucleoprotein SNU13 [K12845]
rexo2 (120535948): oligoribonuclease [K13288; EC 3.1.-.-]
nxf1b (120533775): nuclear RNA export factor [K14284]
nxt2 (120537129): NTF2-related export protein 1/2 [K14285]
120516852: exportin-1 [K14290]
120530426: small nucleolar RNA U3 [K14483]
nat10 (120515392): N-acetyltransferase 10 [K14521; EC 2.3.1.-]
rpp38 (120515773): ribonucleases P/MRP protein subunit RPP38 [K14523; EC 3.1.26.5]
120515757: ribonucleases P/MRP protein subunit RPP25 [K14525; EC 3.1.26.5]
pop7 (120525089): ribonuclease P/MRP protein subunit RPP20 [K14527; EC 3.1.26.5]
efl1 (120541283): ribosome assembly protein 1 [K14536; EC 3.6.5.-]
gnl2 (120517446): nuclear GTP-binding protein [K14537]
gnl3 (120541386): nuclear GTP-binding protein [K14538]
gnl3l (120542533): nuclear GTP-binding protein [K14538]
lsg1 (120537312): large subunit GTPase 1 [K14539; EC 3.6.1.-]
nol6 (120532053): U3 small nucleolar RNA-associated protein 22 [K14544]
rrp7a (120537052): ribosomal RNA-processing protein 7 [K14545]
wdr43 (120525754): U3 small nucleolar RNA-associated protein 5 [K14546]
utp4 (120535576): U3 small nucleolar RNA-associated protein 4 [K14548]
utp15 (120532447): U3 small nucleolar RNA-associated protein 15 [K14549]
heatr1 (120516461): U3 small nucleolar RNA-associated protein 10 [K14550]
wdr75 (120531975): NET1-associated nuclear protein 1 (U3 small nucleolar RNA-associated protein 17) [K14552]
utp18 (120517170): U3 small nucleolar RNA-associated protein 18 [K14553]
wdr36 (120532927): U3 small nucleolar RNA-associated protein 21 [K14554]
tbl3 (120542591): U3 small nucleolar RNA-associated protein 13 [K14555]
wdr3 (120522934): U3 small nucleolar RNA-associated protein 12 [K14556]
utp6 (120517252): U3 small nucleolar RNA-associated protein 6 [K14557]
pwp2h (120523070): periodic tryptophan protein 2 [K14558]
120515496: U3 small nucleolar RNA-associated protein MPP10 [K14559]
imp3 (120515241): U3 small nucleolar ribonucleoprotein protein IMP3 [K14560]
imp4 (120542483): U3 small nucleolar ribonucleoprotein protein IMP4 [K14561]
fbl (120540164): rRNA 2'-O-methyltransferase fibrillarin [K14563; EC 2.1.1.-]
nop56 (120532756): nucleolar protein 56 [K14564]
nop58 (120531938): nucleolar protein 58 [K14565]
fcf1 (120519117): U3 small nucleolar RNA-associated protein 24 [K14566]
si:dkey-251i10.3 (120537246): U3 small nucleolar RNA-associated protein 14 [K14567]
emg1 (120535706): rRNA small subunit pseudouridine methyltransferase Nep1 [K14568; EC 2.1.1.260]
bms1 (120538586): ribosome biogenesis protein BMS1 [K14569]
120533064: RNA exonuclease 1 homolog [K14570; EC 3.1.-.-]
nvl (120516394): ribosome biogenesis ATPase [K14571]
mdn1 (120525575): midasin [K14572]
rbm28 (120534132): nucleolar protein 4 [K14573]
sbds (120531516): ribosome maturation protein SDO1 [K14574]
afg2a (120527618): ATPase family gene 2 protein homolog A [K14575]
